Thiamine diphosphate biosynthesis in Mucilaginibacter gilvus

Class: Cofactor biosynthesis. Proteins placed by automatic annotation (unreviewed entries).

Sub-pathway: thiamine diphosphate from thiamine phosphate
Step 1 of 1: thiamine-phosphate kinase (EC 2.7.4.16). Genes: thiL (EPL05_10375, A0A3S3V023)
  thiamine phosphate + ATP = thiamine diphosphate + ADP [RHEA:15913]
